Organism: Rattus norvegicus (translated from human by orthology)

Regulation collected from pathway and interaction resources:
- Signalling regulators without a cited paper, each acts on [this gene product]: Trim24 [PhosphoPoint]
- Creb1 (Cyclic AMP-responsive element-binding protein 1) induces transcription of [this gene product] [ExTRI, NTNU.Curated; PMID 22546552, 23577138, 24204796]
- Ets1 induces transcription of [this gene product] [ENCODE-proximal, ExTRI, NTNU.Curated, PAZAR, DoRothEA confidence D; PMID 22546552]
- Binding partners, no direction known: Eef1a1 [HPRD, SPIKE; PMID 16169070]; Eef1a1l1 [HPRD, SPIKE; PMID 16169070]; Eef1a1l2 [HPRD, SPIKE; PMID 16169070]; Sptlc1 [BioGRID, HINT; PMID 20182505, 30529276, 33558761, 33558762, 37308477]

Target: Ormdl3
Identifier: A0A0G2JSW1